# Teichoic acid biosynthesis - Massilia varians
KEGG pathway mvar00552
Organism: Massilia varians (Prokaryotes > Bacteria > Betaproteobacteria > Massilia)
The steps and any description are KEGG's general ones. This genome's genes are matched to them by orthology.
Class: Metabolism > Glycan biosynthesis and metabolism

Reactions
- di-trans,poly-cis-Undecaprenyl diphosphate => di-trans,poly-cis-Undecaprenyl phosphate. di-trans,poly-cis-Undecaprenyl diphosphate + H2O <=> di-trans,poly-cis-Undecaprenyl phosphate + Orthophosphate (R05627, EC 3.6.1.27). Catalysed by undecaprenyl-diphosphatase: uppP2 (MasN3_47800); undecaprenyl-diphosphatase: ybjG (MasN3_00210).
- N-Acetyl-alpha-D-glucosaminyl-diphospho-ditrans,octacis-undecaprenol + UDP-N-acetyl-D-mannosamine => N-Acetyl-beta-D-mannosaminyl-(1->4)-N-acetyl-alpha-D-glucosaminyl-diphospho-ditrans,octacis-undecaprenol. UDP-N-acetyl-D-mannosamine + N-Acetyl-alpha-D-glucosaminyl-diphospho-ditrans,octacis-undecaprenol <=> N-Acetyl-beta-D-mannosaminyl-(1->4)-N-acetyl-alpha-D-glucosaminyl-diphospho-ditrans,octacis-undecaprenol + UDP (R06129, EC 2.4.1.187). Catalysed by N-acetylglucosaminyldiphosphoundecaprenol N-acetyl-beta-D-mannosaminyltransferase: MasN3_17130.
